Gut microbiome atlas model msp_1873, a genome-scale metabolic model of unclassified Clostridiales 2 (metagenomic species pangenome msp_1873): subsystems with one or two reactions
The model file names no subsystems; reactions are grouped by the subsystem or pathway that their identifiers have in BiGG, VMH, KEGG or MetaCyc, so a group may be only a fragment of its pathway.

(aminomethyl)phosphonate degradation
- H2O + PPi => 2 Phosphate + 2 H+ in the cytosol. Pyrophosphate phosphohydrolase (EC 3.6.1.1), no gene assigned.

superoxide radicals degradation
- 2 O2- => O2 + H2O2 in the cytosol. Superoxide:superoxide oxidoreductase (EC 1.15.1.1), no gene assigned.

Pentose and glucuronate interconversions
- H2O + 2 NAD + UDP-glucose => 2 NADH + 3 H+ + UDPglucuronate in the cytosol. UDPglucose:NAD+ oxidoreductase (EC 1.1.1.22), no gene assigned.

Streptomycin biosynthesis
- ATP + D-Glucose => ADP + D-glucose-6-phosphate in the cytosol. ATP:D-glucose 6-phosphotransferase (EC 2.7.1.1, 2.7.1.2), no gene assigned.
- H2O + Inositol 3-phosphate => Phosphate + H+ + L-Inositol in the cytosol. 1D-myo-Inositol 3-phosphate phosphahydrolase (EC 3.1.3.25), no gene assigned.

Citrate cycle (TCA cycle)
- ATP + Pyruvate + H2CO3 <=> ADP + Phosphate + Oxaloacetate + H+ in the cytosol. Pyruvate:carbon-dioxide ligase (ADP-forming) (EC 6.4.1.1), no gene assigned.
- CoA + 2-Oxoglutarate + 2 Oxidizedferredoxin => CO2 + 2 H+ + Succinyl-CoA + 2 Reducedferredoxin in the cytosol. 2-oxoglutarate:ferredoxin oxidoreductase (decarboxylating) (EC 1.2.7.3), no gene assigned.

D-Alanine metabolism
- L-Alanine <=> D-Alanine in the cytosol. L-Alanine racemase (EC 5.1.1.1), no gene assigned.
- ATP + 2 D-Alanine => ADP + Phosphate + H+ + Ala-Ala in the cytosol. D-AlanineD-Alanine ligase (ADP-forming) (EC 6.3.2.4), no gene assigned.

S-methyl-5-thio-alpha-D-ribose 1-phosphate degradation II
- MTTL + O-Acetyl-L-homoserine => Acetate + L-Methionine + H+ in the cytosol. O-Acetyl-L-homoserine acetate-lyase (adding methanethiol) (EC 2.5.1.49, 4.2.99.10), no gene assigned.

beta-Alanine metabolism
- NAD + CoA + 3-Oxopropanoate => NADH + CO2 + Acetyl-CoA in the cytosol. 3-Oxopropanoate:NAD+ oxidoreductase (decarboxylating, (EC 1.2.1.18, 1.2.1.27), no gene assigned.
- NADP + CoA + 3-Oxopropanoate => NADPH + CO2 + Acetyl-CoA in the cytosol. 3-Oxopropanoate:NADP+ oxidoreductase (decarboxylating, (EC 1.2.1.18), no gene assigned.

Carbon fixation in photosynthetic organisms
- D-fructose-6-phosphate + Glyceraldehyde3-phosphate <=> D-Xylulose5-phosphate + D-Erythrose4-phosphate in the cytosol. D-Fructose 6-phosphate:D-glyceraldehyde-3-phosphate glycolaldehyde (EC 2.2.1.1), no gene assigned.
- Sedoheptulose 1,7-bisphosphate <=> Glycerone-phosphate + D-Erythrose4-phosphate in the cytosol. Sedoheptulose 1,7-bisphosphate D-glyceraldehyde-3-phosphate-lyase (EC 4.1.2.13), no gene assigned.

Butanoate metabolism
- NAD + CoA + Butanal => NADH + H+ + Butyryl-CoA in the cytosol. butyraldehyde:NAD+ oxidoreductase (CoA-acetylating) (EC 1.2.1.10, 1.2.1.57), no gene assigned.

Inositol phosphate metabolism
- H2O + Inositol 1-phosphate => Phosphate + H+ + L-Inositol in the cytosol. myo-Inositol 1-phosphate phosphahydrolase (EC 3.1.3.25), no gene assigned.
- H2O + Inositol 4-phosphate => Phosphate + H+ + L-Inositol in the cytosol. myo-Inositol 4-phosphate phosphahydrolase (EC 3.1.3.25), no gene assigned.

Valine, leucine and isoleucine biosynthesis
- H2O + Acetyl-CoA + 3-Methyl-2-oxobutanoate => CoA + H+ + 2-Isopropylmalate in the cytosol. 3-Carboxy-3-hydroxy-4-methylpentanoate 3-methyl-2-oxobutanoate-lyase (EC 2.3.3.13, 4.1.3.12), no gene assigned.
- Pyruvate + H+ + 2-Oxobutyrate => CO2 + 2-Aceto-2-hydroxybutanoate in the cytosol. 2-aceto-2-hydroxybutanoate synthase (EC 4.1.3.18), no gene assigned.

Toluene degradation
- H2O + NAD + p-Hydroxybenzaldehyde => NADH + 2 H+ + 4-Hydroxybenzoate in the cytosol. 4-hydroxybenzaldehyde:NAD+ oxidoreductase (EC 1.2.1.28, 1.2.1.64, 1.2.1.67), no gene assigned.

Synthesis and degradation of ketone bodies
- HMG-CoA <=> Acetyl-CoA + Acetoacetate in the cytosol. (S)-3-Hydroxy-3-methylglutaryl-CoA acetoacetate-lyase (EC 4.1.3.4), no gene assigned.

succinoglycan biosynthesis
- UDP-galactose + Undecaprenylphosphate <=> UMP + alpha-D-Galactosyl-diphosphoundecaprenol in the cytosol. UDP galactose:undecaprenyl-phosphate galactose phosphotransferase (EC 2.7.8.6), no gene assigned.

L-lysine biosynthesis I
- Pyruvate + L-Aspartate4-semialdehyde => 2 H2O + H+ + Dihydrodipicolinate in the cytosol. L-Aspartate-4-semialdehyde hydro-lyase (adding pyruvate and (EC 4.2.1.52), no gene assigned.

Lysine degradation
- H2O + NAD + 5-Oxopentanoate => NADH + 2 H+ + Glutarate in the cytosol. glutarate-semialdehyde:NAD+ oxidoreductase (EC 1.2.1.20), no gene assigned.

Cyanoamino acid metabolism
- H2O + (R)-Amygdalin => D-Glucose + (R)-Prunasin in the cytosol. amygdalin beta-glucosidase (EC 3.2.1.117), no gene assigned.
- H2O + (R)-Prunasin => D-Glucose + Mandelonitrile in the cytosol. (R)-Prunasin beta-D-glucohydrolase (EC 3.2.1.118), no gene assigned.

Fructose and mannose metabolism
- D-fructose-1-phosphate => Glycerone-phosphate + D-Glyceraldehyde in the cytosol. D-Fructose 1-phosphate D-glyceraldehyde-3-phosphate-lyase (EC 4.1.2.13), no gene assigned.
- ATP + D-Allose => ADP + D-Allose 6-phosphate in the cytosol. ATP:D-allose 6-phosphotransferase (EC 2.7.1.55), no gene assigned.

Histidine metabolism
- H2O + L-histidinol-phosphate => Phosphate + H+ + L-Histidinol in the cytosol. L-Histidinol-phosphate phosphohydrolase (EC 3.1.3.15), no gene assigned.

methylglyoxal degradation VI
- NADH + H+ + D-Lactaldehyde => NAD + (R)-1,2-Propanediol in the cytosol. (R)-Propane-1,2-diol:NAD+ oxidoreductase (EC 1.1.1.77), no gene assigned.

superpathway of seleno-compound metabolism
- O-Acetyl-L-serine + Selenide <=> Acetate + H+ + Selenocysteine in the cytosol. O3-Acetyl-L-serine acetate-lyase (adding hydrogen sulfide) (EC 2.5.1.47), no gene assigned.

Caprolactam degradation
- H2O + 2-Oxepanone => H+ + 6-Hydroxyhexanoate in the cytosol. epsilon-Caprolactone lactonohydrolase (EC 3.1.1.17), no gene assigned.

Phosphonate and phosphinate metabolism
- H+ + 3-Phosphonopyruvate => CO2 + Phosphonoacetaldehyde in the cytosol. 3-phosphonopyruvate carboxy-lyase (EC 4.1.1.82), no gene assigned.

D-Arginine and D-ornithine metabolism
- H2O + NADP + 2,4-Diaminopentanoate <=> NADPH + NH3 + H+ + 2-Amino-4-oxopentanoate in the cytosol. D-threo-2,4-diaminopentanoate:NADP+ oxidoreductase(phosphorylating) (EC 1.2.1.12, 1.4.1.12), no gene assigned.

lactose degradation II
- H2O + 3-Ketolactose => beta-D-Glucose + 3-Keto-beta-D-galactose in the cytosol. 3-Ketolactose galactohydrolase (EC 3.2.1.23), no gene assigned.

Phenylpropanoid biosynthesis
- H2O + beta-D-Glucosyl-2-coumarinate => D-Glucose + 2-Coumarinate in the cytosol. beta-D-Glucosyl-2-coumarinate glucohydrolase (EC 3.2.1.21), no gene assigned.
- S-Adenosyl-L-methionine + 5-Hydroxyferuloyl-CoA <=> S-Adenosyl-homocysteine + H+ + Sinapoyl-CoA in the cytosol. S-adenosyl-L-methionine:caffeoyl-CoA 3-O-methyltransferase (EC 2.1.1.104), no gene assigned.

Biosynthesis of ansamycins
- ribose-5-phosphate + Aminofructose 6-phosphate => Sedoheptulose7-phosphate + Iminoerythrose 4-phosphate in the cytosol. sedoheptulose-7-phosphate:D-glyceraldehyde-3-phosphate (EC 2.2.1.1), no gene assigned.

Naphthalene degradation
- NADH + H+ + 1-Naphthaldehyde => NAD + 1-Naphthalenemethanol in the cytosol. alcohol:NAD+ oxidoreductase (EC 1.1.1.1), no gene assigned.
- NADH + H+ + 2-Naphthaldehyde => NAD + (2-Naphthyl)methanol in the cytosol. alcohol:NAD+ oxidoreductase (EC 1.1.1.1), no gene assigned.

Arachidonic acid metabolism
- 2 GSH + 5(S)-HPETE => H2O + Oxidized glutathione + 5-HETE in the cytosol. Glutathione: 5-HPETE oxidoreductase (EC 1.11.1.9), no gene assigned.
- 2 GSH + 15(S)-HPETE => H2O + Oxidized glutathione + 15(S)-HETE in the cytosol. Glutathione: 15-HPETE oxidoreductase (EC 1.11.1.9), no gene assigned.

glycine betaine biosynthesis IV (from glycine)
- S-Adenosyl-L-methionine + Sarcosine => S-Adenosyl-homocysteine + H+ + Dimethylglycine in the cytosol. S-adenosyl-L-methionine:sarcosine N-methyltransferase (EC 2.1.1.156, 2.1.1.157), no gene assigned.

long-chain fatty acid activation
- ATP + CoA + H+ + Myristic acid => PPi + AMP + Myristoyl-CoA in the cytosol. fatty-acid--CoA ligase (tetradecanoate) (EC 6.2.1.3), no gene assigned.

Fatty Acid Degradation
- NADH + H+ + RCHO => NAD + 1-Alcohol in the cytosol. primary_alcohol:NAD+ oxidoreductase (EC 1.1.1.1, 1.1.1.71), no gene assigned.
- NAD + Reduced rubredoxin <=> NADH + H+ + Oxidized rubredoxin in the cytosol. Rubredoxin:NAD+ oxidoreductase (EC 1.18.1.1, 1.18.1.4), no gene assigned.

Ether lipid metabolism
- Acyl-CoA + 1-Alkyl-sn-glycero-3-phosphate => CoA + 2-Acyl-1-alkyl-sn-glycero-3-phosphate in the cytosol. Acetyl-CoA:1-alkyl-sn-glycero-3-phosphate 2-O-acetyltransferase (EC 2.3.1.51), no gene assigned.

Glycosphingolipid biosynthesis - ganglio series
- H2O + GM2 => N-Acetyl-D-chondrosamine + GM3 in the cytosol. N-Acetyl-D-galactosaminyl-(N-acetylneuraminyl)-D-galactosyl-D- (EC 3.2.1.52), no gene assigned.

UREA CYCLE
- 2 ATP + NH3 + H2CO3 => 2 ADP + Phosphate + H+ + Carbamoylphosphate in the cytosol. rxn07456 (EC 6.3.5.5), no gene assigned.

vancomycin resistance I
- H2O + Ala-Ala <=> 2 D-Alanine in the cytosol. D-Ala-D-Ala dipeptidase (EC 3.4.13.22, 3.4.17.14), no gene assigned.

Ascorbate and aldarate metabolism
- L-Ascorbate + H+ + Protein N-pros-phosphohistidine => Protein histidine + L-Ascorbate 6-phosphate in the cytosol. rxn07486 (EC 2.7.1.69), no gene assigned.
- H2O + L-Galactose 1-phosphate => Phosphate + H+ + L-Galactose in the cytosol. rxn07489 (EC 3.1.3.-), no gene assigned.

Biosynthesis of unsaturated fatty acids
- NADPH + H+ + 3-Oxostearoyl-CoA => NADP + 3-Hydroxystearoyl-CoA in the cytosol. rxn07573 (EC 1.1.1.-), no gene assigned.

Lipoic acid metabolism
- ATP + H+ + Lipoate <=> PPi + Lipoyl-AMP in the cytosol. ATP:lipoate adenylyltransferase (EC 2.7.7.63), no gene assigned.
- Lipoyl-AMP + Apoprotein => AMP + H+ + Protein N6-(lipoyl)lysine in the cytosol. rxn07585 (EC 2.7.7.63), no gene assigned.

enterobacterial common antigen biosynthesis
- UDP-N-acetylglucosamine + Undecaprenylphosphate <=> UMP + Undecaprenyl diphospho N-acetyl-glucosamine in the cytosol. UDP-N-acetylglucosamine:undecaprenylphosphate N-acetylglucosamine -1-phosphate transferase (EC 2.7.8.33), no gene assigned.

superpathway of fatty acid biosynthesis II (plant)
- NADH + H+ + (2E)-Hexadecenoyl-[acp] => NAD + Palmitoyl-ACP in the cytosol. enoyl-[acyl-carrier-protein] reductase (NADH) (n-C16:0) (EC 1.3.1.9), no gene assigned.

palmitate biosynthesis I (animals and fungi)
- NADPH + H+ + (2E)-Hexadecenoyl-[acp] => NADP + Palmitoyl-ACP in the cytosol. enoyl-[acyl-carrier-protein] reductase (NADPH) (n-C16:0) (EC 1.3.1.10), no gene assigned.

Xylene degradation
- NAD + CoA + Propanal => NADH + H+ + Propionyl-CoA in the cytosol. methylmalonate-semialdehyde dehydrogenase (propanol) (EC 1.2.1.27), no gene assigned.

superpathway of phospholipid biosynthesis I (bacteria)
- Glycerol-3-phosphate + strcoa => CoA + 1-octadecanoyl-sn-glycerol 3-phosphate in the cytosol. stearoyl-glycerol-3-phosphate O-acyltransferase (EC 2.3.1.15), no gene assigned.

Fluorobenzoate degradation
- GSH + R-CN <=> H+ + HCN + R-S-Glutathione in the cytosol. Glutathione S-transferase (EC 2.5.1.18), no gene assigned.

sulfide oxidation III (persulfide dioxygenase)
- H2O + O2 + S-Sulfanylglutathione => GSH + Sulfite in the cytosol. S-sulfanylglutathione:oxygen oxidoreductase (EC 1.13.11.18), no gene assigned.

Chloroalkane and chloroalkene degradation
- NAD + trans-3-Chloro-2-propene-1-ol <=> NADH + H+ + 3-Chloroallyl aldehyde in the cytosol. trans-3-Chloro-2-propene-1-ol:NAD+ oxidoreductase (EC 1.1.1.1), no gene assigned.
- NAD + cis-3-Chloro-2-propene-1-ol <=> NADH + H+ + cis-3-Chloroallyl aldehyde in the cytosol. cis-3-Chloro-2-propene-1-ol:NAD+ oxidoreductase (EC 1.1.1.1), no gene assigned.

Limonene and pinene degradation
- H2O + (4S,7R)-4-Isopropenyl-7-methyl-2-oxo-oxepanone => (3S)-6-Hydroxy-3-isopropenyl-heptanoate in the cytosol. 4-isopropenyl-7-methyloxepan-2-one lactonohydrolase (EC 3.1.1.83), no gene assigned.

ATP biosynthesis
- ADP [cytosol] + Phosphate [cytosol] + 4 H+ [extracellularC] => H2O [cytosol] + ATP [cytosol] + 3 H+ [cytosol]. ATP synthase (four protons for one ATP) (periplasm) (EC 3.6.3.14, 7.1.2.2), no gene assigned.

L-leucine degradation I
- ADP + Phosphate + Isovaleryl-CoA => ATP + CoA + Isovaleric acid in the cytosol. 4-Methyl-2-oxopentanoate:NAD+ oxidoreductase (EC 1.2.1.25), no gene assigned.